Notch signaling
Pan troglodytes pathway, WikiPathways WP61
This pathway was inferred from Homo sapiens pathway WP61.gpml (WP61_r137144) with a 98.0% conversion rate.
Classified as: Notch signaling pathway

The Notch pathway is an evolutionally conserved signaling pathway which plays an important role in diverse developmental and physiological processes. These include cell-fate determination, tissue patterning and morphogenesis, cell differentiation, proliferation and cell death. The Notch pathway is named after the Drosophila mutants that showed irregular notches of missing tissue at the insect wing blade tips. The Notch gene was cloned in 1985. Proteins of the Notch families are single-pass transmembrane proteins that function both as cell surface receptors and nuclear transcriptional regulators. Four Notch receptors (Notch 1-4) have been identified in mammals. Mature Notch receptors are non-covalent heterodimers consisting of an extracellular subunit (NEC) and a transmembrane subunit (NTM). NEC possess multiple EGF-like repeats and three specialized Lin-Notch repeats (LNR) that forms a tight hydrophobic interaction with extracellular stump of NTM. This region masks an A disintegrin and metalloprotease (ADAM) cleavage site. The region where these two subunits interact is called the heterodimerization domain (HD). Notch ligands are also transmembrane proteins with multiple EGF-like repeats, a short cytoplasmic tail and a specialized delta-serrate-lag2 (DSL) domain at the N-terminus. There are five canonical Notch ligands i.e. Jagged (JAG1 and JAG2), Delta-like (DLL1, DLL3, DLL4) in mammals. Notch signaling activation occurs upon ligand-receptor binding, which are expressed on two adjacent cells. Ligand binding causes dissociation of NEC from NTM, unmasking the ADAM cleavage site. The NEC fragment is trans- endocytosed into the ligand expressing cells. The full-length receptor minus the NEC fragment is cleaved at the membrane by ADAM17 generating an intermediate, Notch extracellular truncation (NEXT). This is further cleaved by γ-secretase that generates an active Notch intracellular fragment (NIC) or Notch intracellular domain (NICD). The γ-secretase complex is composed of PSEN1, PSEN2, PSENEN, NCSTN and APH1 (A or B). Following these two cleavage steps, the NICD is released into the cytoplasm and translocates into the nucleus to regulate transcription of Notch target genes. Upon translocation into the nucleus, NICD binds to RBPJ which is a constitutive repressor of Notch signaling. RBPJ represses Notch target gene expression by recruiting a co-repressor complex, which includes NCOR1, NCOR2, SNW1, CIR, HDAC1, HDAC2, SPEN and FHL1 and SAP30. NICD binding to RBPJ replaces the co-repressor complex with a co-activator complex which includes MAML1-3, EP300 and SNW1. Primary Notch target genes include two families of transcriptional factors Hes, including HES1 and HES5 as well as Hey including HEY1 and HEY2. Other Notch target genes include CCND1, CDKN1A, GATA3 and PTCRA. CNTN1 acts as a functional ligand of Notch. This trans-extracellular interaction causes γ-secretase-dependent nuclear translocation of the NICD. This signaling is involved in oligodendrocyte precursor cell differentiation and upregulation of myelin-related protein MAG. In addition to the canonical Notch pathway, there is increasing evidence showing RBPJ independent non-canonical pathways. been fully characterized. Physical interaction of NOTCH-1IC with LCK- PI3K may mediate non-nuclear cross-talk with AKT, leading to survival signaling. Notch stimulation through AKT pathway leads to down regulation of MYC expression. Activation of SRC/STAT3 pathway by Notch signaling is dependent on the expression of Notch effector HES1 transcription factor. The induction of HES1 enhanced SRC phosphorylation. This activated SRC kinase was found to be responsible for the enhanced phosphorylation of STAT3. The HES1 and HES5 proteins associate with and facilitate the complex formation between JAK2 and STAT3, thus promoting STAT3 phosphorylation and activation. The activated STAT3 translocates from the cytoplasm to the nucleus and induces transcriptional activation of target gene expression (including HIF1A).

Please access this pathway at NetSlim database.

If you use this pathway, please cite following paper:
Kandasamy, K., Mohan, S. S., Raju, R., Keerthikumar, S., Kumar, G. S. S., Venugopal, A. K., Telikicherla, D., Navarro, J. D., Mathivanan, S., Pecquet, C., Gollapudi, S. K., Tattikota, S. G., Mohan, S., Padhukasahasram, H., Subbannayya, Y., Goel, R., Jacob, H. K. C., Zhong, J., Sekhar, R., Nanjappa, V., Balakrishnan, L., Subbaiah, R., Ramachandra, Y. L., Rahiman, B. A., Prasad, T. S. K., Lin, J., Houtman, J. C. D., Desiderio, S., Renauld, J., Constantinescu, S. N., Ohara, O., Hirano, T., Kubo, M., Singh, S., Khatri, P., Draghici, S., Bader, G. D., Sander, C., Leonard, W. J. and Pandey, A. (2010). NetPath: A public resource of curated signal transduction pathways.  Genome Biology . 11:R3.

Steps of the pathway:
- (ITCH, NUMB) -> (NOTCH1, NOTCH2, NOTCH4, NOTCH3) (NUMB interacts with ITCH and cooperatively induce and enhance the ubiquitination of Notch 1 in HEK 293T cells and jurkat cells.)
- (NOTCH1, NOTCH2, NOTCH4, NOTCH3) -> LCK
- (NOTCH1, NOTCH2, NOTCH4, NOTCH3) -> (NOTCH1, NOTCH2, NOTCH4, NOTCH3) (dashed line; Translocation of NOTCH1 from Plasma membrane to Nucleus.The intracellular domain of NOTCH1 (NICD) translocates to nucleus.; Translocation of NOTCH2 from Plasma membrane to Nucleus.The intracellular domain of NOTCH2 (NICD) translocates to nucleus.; Translocation of NOTCH3 from Plasma membrane to Nucleus.The intracellular domain of NOTCH2 (NICD) translocates to nucleus.; Translocation of NOTCH4 from Plasma membrane to Nucleus.The intracellular domain of NOTCH2 (NICD) translocates to nucleus.)
- LCK -> PIK3R1 (dashed line)
- (NOTCH1, NOTCH2, NOTCH4, NOTCH3) -> RBPJ (NOTCH1 intracellular domain interacts with RBPJ.; NOTCH2 intracellular domain interacts with RBPJ in HEK-293 cells, NIH 3T3 cells and CHO cells.; NOTCH3 intracellular domain interacts with RBPJ in HEK-293 cells, NIH 3T3 cells and CHO cells.; NOTCH4 intracellular domain interacts with RBPJ in HEK-293 cells, NIH 3T3 cells and CHO cells.)
- (NOTCH1, NOTCH2, NOTCH4, NOTCH3) -> NUMBL (NUMBL interacts with NOTCH1.)
- ADAM17 -> (NOTCH1, NOTCH2, NOTCH4, NOTCH3) (Stimulation of Notch1 receptor with ligand JAG1 induces proteolytic cleavage at the A1710, V17111 site at the extracellular domain in bone marrow derived monocytic precursor cells.)
- (FBXW7, CUL1, SKP1) -> (NOTCH1, NOTCH2, NOTCH4, NOTCH3) (Ubiquitination of NOTCH1 by SKP1A_CUL1_FBXW7.; Intracellular domain of NOTCH1 interacts with FBXW7; Ubiquitination of NOTCH4 by SKP1A_CUL1_FBXW7.; FBXW7 interacts with NOTCH4 through the WD40 repeats in Bosc23 cells.)
- (APH1B, APH1A, NCSTN, PSENEN, PSEN1) -> (NOTCH1, NOTCH2, NOTCH4, NOTCH3)
- SRC {P} -> STAT3 (dashed line; NOTCH stimulation leads to SRC mediated phosphorylation of STAT3 on Tyr 705 and its subsequent translocation in HeLa cells.)
- STAT3 -> STAT3 (dashed line)
- STAT3 drives transcription or translation of HIF1A RNA (Notch Signaling Stimulates HIF1-α Gene Expression in HeLa cells.)
- (TLE1, HES6, HES1) -> JAK2
- (TLE1, HES6, HES1) -> HES1 (On stimulation with notch ligands, HEY2 interacts with HES1 in 293T cells.)
- PIK3R2 -> AKT1 (dashed line)
- AKT1 -> MTOR (dashed line)
- MTOR -> AKT dependent (dashed line)
- vesicle is linked to Ligand
- GSK3B -> (NOTCH1, NOTCH2, NOTCH4, NOTCH3)
- HEY2 -> (FHL1, HDAC2, HDAC1, NCOR2, NCOR1, SPEN, SAP30, CIR1 (CIRSR)) (On stimulation with notch ligands, HEY2 interacts with NCOR1 in 293T cells.)
- (FHL1, HDAC2, HDAC1, NCOR2, NCOR1, SPEN, SAP30, CIR1 (CIRSR)) -> RBPJ (RBPJ interacts with FHL1 in 293T cells.; RBPJ interacts with CIR in the Vero cells.; RBPJ interacts with SPEN in the NIH3T3 and HEK-293 cells.; RBPJ interacts with NCOR1 in the NIH3T3 cells.; RBPJ interacts with NCOR2 in the NIH3T3 cells.; RBPJ interacts with HDAC1 in the NIH3T3 cells.)
- MAGEA1 -> SNW1 (MAGEA1 interacts with SNW1 in COS-7 cells.)
- SNW1 -> (NOTCH1, NOTCH2, NOTCH4, NOTCH3, RBPJ)
- (NOTCH1, NOTCH2, NOTCH4, NOTCH3, RBPJ) -> (MAML1, MAML2, MAML3, EP300) (NOTCH1 intracellular domain-RBPJ interacts with MAML1 in a ternary complex in vitro.; Stimulation with Delta1 and Jagged2 on binding with NOTCH1 leads to NOTCH1 intracellular domain-RBPJ interaction with MAML2 to form a ternary complex in COS-7 cells, U20S cells.; Stimulation with Delta1 and Jagged2 on binding with NOTCH1 leads to NOTCH1 intracellular domain-RBPJ interaction with MAML3 to form a ternary complex in COS-7 cells, U20S cells.; Stimulation with Delta1 and Jagged2 on binding with NOTCH2 leads to NOTCH2 intracellular domain-RBPJ interacts with MAML2 to form a ternary complex in COS-7 cells, U20S cells.; Stimulation with Delta1 and Jagged2 on binding with NOTCH2 leads to NOTCH2 intracellular domain-RBPJ interaction with MAML3 to form a ternary complex in COS-7 cells, U20S cells.; Stimulation with Delta1 and Jagged2 on binding with NOTCH3 leads to NOTCH3 intracellular domain-RBPJ interaction with MAML2 to form a ternary complex in COS-7 cells, U20S cells.; Stimulation with Delta1 and Jagged2 on binding with NOTCH3 leads to NOTCH3 intracellular domain-RBPJ interaction with MAML3 to form a ternary complex in COS-7 cells, U20S cells.; Stimulation with Delta1 and Jagged2 on binding with NOTCH4 leads to NOTCH4 intracellular domain-RBPJ interaction with MAML2 to form a ternary complex in COS-7 cells, U20S cells.; Stimulation with Delta1 and Jagged2 on binding with NOTCH4 leads to NOTCH4 intracellular domain-RBPJ interaction with MAML3 to form a ternary complex in COS-7 cells, U20S cells.; EP300 interacts with NOTCH1 in HEK-293 cells.)
- (NOTCH1, NOTCH2, NOTCH4, NOTCH3, RBPJ) -> DTX1 + NFKB1
- HDAC1 -> NCOR2 (HDAC1 interacts with NCOR2 in NIH–3T3 and 293T cells.)
- HDAC2 -> CIR1 (CIRSR) (CIR interacts with HDAC2 in the Vero cells.)
- RING1 -> FHL1 (RING1 interacts with FHL1 in 293T cells.)
- (MAML1, MAML2, MAML3, EP300) drives transcription or translation of HEY2 RNA (this step -> PTCRA RNA (transcription/translation); this step -> GATA3 RNA (transcription/translation); this step -> HEY1 RNA (transcription/translation); this step -> HES1 RNA (transcription/translation))
- EP300 -> MAML1

Gene products (60): PTCRA, CDKN1A, MAML1, GATA3, NOTCH1, NOTCH2, NOTCH4, NOTCH3, MAML2, CCND1, APH1B, APH1A, NCSTN, PSENEN, PSEN1, MAML3, GSK3B, RING1, FHL1, HDAC2, HDAC1, HEY1, HES5, EP300, NCOR2, NCOR1, SPEN, SNW1, DLL4, DLL3, DLL1, JAG2, JAG1, ADAM17, RBPJ, SAP30, CIRSR, FBXW7, CUL1, SKP1, ITCH, NUMB, TLE1, NFKB1, PIK3R2, PIK3R1, LCK, MAGEA1, AKT1, MYC, MTOR, JAK2, STAT3, HES6, HES1, NUMBL, DTX1, HIF1A, SRC, HEY2

Diagram labels: Notch signaling pathway; Legend; mRNA; Protein; Enzyme complex; Protein-protein interaction; Protein-protein dissociation; Leads to through unknown mechanism; Positive regulation of gene expression; Negative regulation of gene expression; Auto catalysis; Acetylation; Deacetylation; Phosphorylation; Dephosphorylation; Sumoylation; Desumoylation; Ubiquitination; Deubiquitination; Methylation; Demethylation; Palmitoylation; Proteolytic cleavage; Inhibition; Transport; Induced catalysis; Translocation; Plasma membrane; Cytoplasm; Extracellular; Endosome; Endoplasmic reticulum; Golgi apparatus; Mitochondrion; Nucleus
References:
- Kandasamy K et al. (2010) NetPath: a public resource of curated signal transduction pathways. Genome Biol. PMID 20067622